Organism: Rhodococcus gordoniae. Proteins placed by automatic annotation (unreviewed entries).

Other members. Genes: pafA (NCTC13296_00959, A0A379LX69)

Pathway: protein pupylation (protein modification) in Rhodococcus gordoniae.
